Organism: Lederbergia lenta NCTC4824, genome GCF_900478165.1 (Bacilli); 7 of 8 orthologous groups of one pathway present.

- Zwf, Glucose-6-phosphate dehydrogenase (COG0364; EC 1.1.1.49): DQN84_RS08705 (WP_066137528.1, 500 aa)
  D-glucose 6-phosphate + NADP(+) = 6-phospho-D-glucono-1,5-lactone + NADPH + H(+)
- Pgl, 6-phosphogluconolactonase (COG0363; EC 3.1.1.31): DQN84_RS17350 (WP_066142237.1, 245 aa), DQN84_RS18730 (WP_066144092.1, 234 aa)
  6-phospho-D-glucono-1,5-lactone + H2O = 6-phospho-D-gluconate + H(+)
- Gnd, 6-phosphogluconate dehydrogenase (COG0362; EC 1.1.1.44): DQN84_RS19810 (WP_066146574.1, 470 aa)
  6-phospho-D-gluconate + NADP(+) = D-ribulose 5-phosphate + CO2 + NADPH
- Rpe, Ribulose-5-phosphate 3-epimerase (COG0036; EC 5.1.3.1): DQN84_RS13150 (WP_066141064.1, 217 aa)
  D-ribulose 5-phosphate = D-xylulose 5-phosphate
- RpiA, Ribose 5-phosphate isomerase A (COG0120; EC 5.3.1.6): DQN84_RS07840 (WP_111703621.1, 229 aa)
  aldehydo-D-ribose 5-phosphate = D-ribulose 5-phosphate
- RpiB, Ribose 5-phosphate isomerase B (COG0698; EC 5.3.1.6): DQN84_RS18910 (WP_066143978.1, 147 aa)
  aldehydo-D-ribose 5-phosphate = D-ribulose 5-phosphate
- TktA, Transketolase (COG0021; EC 2.2.1.1): DQN84_RS11735 (WP_066141002.1, 666 aa)
  D-sedoheptulose 7-phosphate + D-glyceraldehyde 3-phosphate = aldehydo-D-ribose 5-phosphate + D-xylulose 5-phosphate
Not found in this genome: TalB (COG0176)

Pathway or system: Pentose phosphate pathway.
